A KEGG organism pathway
Organism: Antiquaquibacter oligotrophicus (Prokaryotes > Bacteria > Actinomycetota > Antiquaquibacter)
The steps and any description are KEGG's general ones. This genome's genes are matched to them by orthology.

## Reactions
  L-Aspartate => 4-Phospho-L-aspartate. ATP + L-Aspartate <=> ADP + 4-Phospho-L-aspartate (R00480, EC 2.7.2.4). Catalysed by aspartate kinase: LH407_09755.
  Pyruvate + L-Aspartate 4-semialdehyde => (2S,4S)-4-Hydroxy-2,3,4,5-tetrahydrodipicolinate. L-Aspartate 4-semialdehyde + Pyruvate <=> (2S,4S)-4-Hydroxy-2,3,4,5-tetrahydrodipicolinate + H2O (R10147, EC 4.3.3.7). Catalysed by 4-hydroxy-tetrahydrodipicolinate synthase: dapA (LH407_01695).
  (2S,4S)-4-Hydroxy-2,3,4,5-tetrahydrodipicolinate => 2,3,4,5-Tetrahydrodipicolinate. 2,3,4,5-Tetrahydrodipicolinate + NAD+ + H2O <=> (2S,4S)-4-Hydroxy-2,3,4,5-tetrahydrodipicolinate + NADH + H+ (R04198, EC 1.17.1.8). Catalysed by 4-hydroxy-tetrahydrodipicolinate reductase: dapB (LH407_01730).
  (2S,4S)-4-Hydroxy-2,3,4,5-tetrahydrodipicolinate => 2,3,4,5-Tetrahydrodipicolinate. 2,3,4,5-Tetrahydrodipicolinate + NADP+ + H2O <=> (2S,4S)-4-Hydroxy-2,3,4,5-tetrahydrodipicolinate + NADPH + H+ (R04199, EC 1.17.1.8). Catalysed by 4-hydroxy-tetrahydrodipicolinate reductase: dapB.

## Other genes on the map
  LH407_09760: aspartate-semialdehyde dehydrogenase [K00133; EC 1.2.1.11]

Name of this pathway: Monobactam biosynthesis - Antiquaquibacter oligotrophicus
KEGG pathway aog00261
Class: Metabolism > Biosynthesis of other secondary metabolites
